avenacin biosynthesis, initial reactions

Organism: Quercus suber
Source: CorkoakCyc enzyme list, placed on PMN pathways by enzyme name (computationally predicted pathway/genome database)

Identifier: PWY-6115
Pathway class: Triterpenoid Biosynthesis
Linked pathways: cycloartenol -> phytosterol biosynthesis (plants); (3S)-2,3-epoxy-2,3-dihydrosqualene -> epoxysqualene biosynthesis
Evidence in the reference record: computational

Summary (from the reference record of this pathway):
avenacin is a antifungal saponins in which the aglycones are β-amyrin-derived pentacyclic triterpenoids esterified with either N-methylanthranilic acid or benzoic acid, and the sugar unit is a branched trisaccharide. They are found exclusively in Avena oat roots and have been implicated in the resistance of Avena seedlings to the fungal soil pathogen Gaeumannomyces graminis var. tritici, the causal agent of `take-all' disease of wheat and barley. The pentacyclic triterpenoid part of the avenacins, in common with the tetracyclic triterpenoid ring system of the phytosterols and their conjugates, is formed from mevalonic acid by way of isopentenyl diphosphate, farnesyl diphosphate and 2,3-oxidosqualene. The avenacin and phytosterol pathways then diverge with the cyclization of (3S)-2,3-epoxy-2,3-dihydrosqualene to form the β-amyrin needed for avenacin biosynthesis and the cycloartenol needed for phytosterol biosynthesis. The formation of avenacin from β-amyrin requires: (i) extensive oxyfunctionalization of the pentacyclic triterpenoid nucleus of b- amyrin, (ii) esterification of the partly or fully functionalized β-amyrin nucleus with either N-methylanthranilic acid, avenacin A-1 and B-1 or benzoic acid avenacin A-2 and B-2 [PMID 10872206].

Steps:
1. (3S)-2,3-epoxy-2,3-dihydrosqualene => β-amyrin (EC 5.4.99.39; RXN-7570)
   enzyme: beta-amyrin synthase, encoded by LOC112018567, LOC111990970, LOC111993359, LOC112028926, LOC112029397, LOC112029583, LOC112029584, LOC112029585, LOC112032023, LOC111984348, LOC111984351, LOC111984352, LOC111984353, LOC111984354, LOC111999310, LOC111986702, LOC112000640, LOC112015631, LOC111988686, LOC112039902
2. (3S)-2,3-epoxy-2,3-dihydrosqualene => cycloartenol (EC 5.4.99.8; CYCLOARTENOL-SYNTHASE-RXN)
   enzyme: cycloartenol synthase, encoded by LOC111985651, LOC111985655, LOC111985726

Genes (23): LOC112018567, LOC111990970, LOC111993359, LOC112028926, LOC112029397, LOC112029583, LOC112029584, LOC112029585, LOC112032023, LOC111984348, LOC111984351, LOC111984352, LOC111984353, LOC111984354, LOC111999310, LOC111986702, LOC112000640, LOC112015631, LOC111988686, LOC112039902, LOC111985651, LOC111985655, LOC111985726
